External stimuli response > carbon dioxide
Lactuca sativa, MapMan bin assignment (PLAZA 5.0)

Identifier: 26.2
Parent bin: External stimuli response
Child terms with annotated genes: External stimuli response > carbon dioxide > sensing and signalling (7)

External stimuli response > carbon dioxide > sensing and signalling (7):
Lsat_1_v5_gn_1_26821, Lsat_1_v5_gn_3_3140, Lsat_1_v5_gn_4_182221, Lsat_1_v5_gn_4_74861, Lsat_1_v5_gn_7_13361, Lsat_1_v5_gn_7_87581, Lsat_1_v5_gn_9_108920
